L-proline degradation into L-glutamate in Henriciella barbarensis

Class: Amino-acid degradation. Proteins placed by automatic annotation (unreviewed entries).

Sub-pathway: L-glutamate from L-proline
Step 2 of 2: L-glutamate gamma-semialdehyde dehydrogenase (EC 1.2.1.88); proline dehydrogenase (EC 1.5.5.2). Genes: putA (D1224_06585, A0A399QYR8)
  L-glutamate 5-semialdehyde + NAD(+) + H2O = L-glutamate + NADH + 2 H(+) [RHEA:30235]
  L-proline + a quinone = (S)-1-pyrroline-5-carboxylate + a quinol + H(+) [RHEA:23784]
